L-tyrosine biosynthesis II

Organism: Brassica rapa FPsc
Source: Brapa_fpscCyc enzyme list, placed on PMN pathways by enzyme name (computationally predicted pathway/genome database)

Identifier: PWY-3461
Synonyms: pretyrosine pathway
Pathway class: L-tyrosine Biosynthesis
Part of: superpathway of L-phenylalanine and L-tyrosine biosynthesis
Linked pathways: chorismate -> chorismate biosynthesis I
Evidence in the reference record: computational

Summary (from the reference record of this pathway):
The three aromatic amino acids, tryptophan, tyrosine, and phenylalanine, derived from the common precursor chorismate, are not only constituents of proteins but also precursors of many secondary metabolites found in plants. There are two possible routes to synthesize tyrosine from the intermediate prephenate: via arogenate by the activity of prephenate aminotransferase or via p-hydroxyphenylpyruvate by the activity of prephenate dehydrogenase. The p-hydroxyphenylpyruvate route has been confirmed in many microorganisms including E.coli and yeast. However, compiling evidence suggests that many plants employ the arogenate route. The alternative p-hydroxyphenylpyruvate route cannot be completely ruled out for plants based on the facts: 1) early studies detected prephenate dehydrogenase activity in mung bean shoots[PMID 4379953], 2) the Arabidopsis arogenate dehydrogenase TyrAAT2 presents a weak prephenate dehydrogenase activity[PMID 12354106], even though the high Km for prephenate and low specific activity of prephenate dehydrogenase reaction indicates the reaction is unlikely physiologically significant. The two alternative routes have been reported co-exist in many other microorganisms. Arogenate is the branch-point and the immediate precursor for the synthesis of both tyrosine and phenylalanine. Arogenate dehydrogenase is the key enzyme channeling arogenate towards tyrosine synthesis. Its activity is strongly feedback inhibited by tyrosine. The Arabidopsis arogenate dehydrogenase is strictly NADP-dependent, whereas the maize enzyme is strictly NAD-dependent[PMID 12354106].

Steps:
1. chorismate => prephenate (EC 5.4.99.5; CHORISMATEMUT-RXN)
   enzyme: chorismate mutase, encoded by Brara.I00338, Brara.F03097, Brara.G02483, Brara.G02869, Brara.B00384
2. prephenate + L-glutamate <=> L-arogenate + 2-oxoglutarate (EC 2.6.1.79; PREPHENATE-TRANSAMINE-RXN)
   no enzyme is linked to this step in the database
3. L-arogenate + NADP+ => L-tyrosine + CO2 + NADPH (EC 1.3.1.78; RXN-5682)
   enzyme: arogenate dehydrogenase, encoded by Brara.I04916, Brara.C02237

Genes (7): Brara.I00338, Brara.F03097, Brara.G02483, Brara.G02869, Brara.B00384, Brara.I04916, Brara.C02237
